Organism: Zea mays NC350
Source: MaizeGDB_E2P2_NC350 E2P2 pathway table (computationally predicted pathway/genome database)

Steps:
1. ammonium + L-glutamate + ATP => H+ + L-glutamine + ADP + phosphate (EC 6.3.1.2)
   enzyme: glutamine synthetase, encoded by Zm00036ab009640, Zm00036ab048500, Zm00036ab056880, Zm00036ab066750, Zm00036ab195950, Zm00036ab259920, Zm00036ab330020, Zm00036ab410790, Zm00036ab445250

Genes (9): Zm00036ab009640, Zm00036ab048500, Zm00036ab056880, Zm00036ab066750, Zm00036ab195950, Zm00036ab259920, Zm00036ab330020, Zm00036ab410790, Zm00036ab445250

This is the pathway L-glutamine biosynthesis I

Identifier: GLNSYN-PWY
Synonyms: L-glutamine - L-glutamate pathway
Pathway class: Ammonia Assimilation; L-glutamine Biosynthesis
Part of: ammonia assimilation cycle I
Linked pathways: L-glutamate -> L-glutamate Biosynthesis
Evidence in the reference record: experimental

Summary (from the reference record of this pathway):
In addition to be a building block for protein synthesis, glutamine, along with glutamate, asparagine, and aspartate are used to transport nitrogen through out the plant, and they represent 70% total free amino acids in Arabidopsis. Nitrogen is first assimilated from the soil into glutamine and glutamate via glutamine synthetase and glutamate synthase, and later into aspartate and asparagine via aspartate aminotransferase and asparagine synthetase. Plants have two types of glutamine synthetase isoenzymes: one located in the cytosol (GS1) and the other in the chloroplast (GS2). The Arabidopsis GS1 is encoded by a small family of five genes, whereas GS2 is encoded by a single gene. GS1 is the major form of glutamine synthetase detected in the root. In leaves, both GS1 and GS2 are abundant. GS1 is induced by sucrose. GS2 is induced by light (indeed phytochrome) and sucrose. The sucrose-inductions of GS1 and GS2 are at both mRNA and enzyme activity levels. In contrast, amino acids (aspartate, asparagine, glutamate and glutamine) were shown to have an antagonistic effect on the sucrose-induction of GS1 and GS2. Thus, the metabolic regulation of GS1 and GS2 in plant is controlled by the relative ratio of carbon versus nitrogen[PMID 10482686].
